N(7)-methylguanine-tRNA biosynthesis in Dermatophilus congolensis

Class: tRNA modification. Proteins placed by automatic annotation (unreviewed entries).

Member: tRNA (guanine(46)-N(7))-methyltransferase (EC 2.1.1.33). Genes: trmB (SAMEA4475696_01517, A0A239VJM0)
  guanosine(46) in tRNA + S-adenosyl-L-methionine = N(7)-methylguanosine(46) in tRNA + S-adenosyl-L-homocysteine [RHEA:42708]
